Riboflavin metabolism in Schizophyllum commune (strain H4-8 / FGSC 9210)
Subsystem of Path2Models BMID000000140610, a genome-scale metabolic model of Schizophyllum commune (strain H4-8 / FGSC 9210). It holds 9 reactions and 11 genes.
The model assigns no subsystems; reactions are grouped by the KEGG pathway of their KEGG reaction, so a group may be only a fragment of its pathway. Arrows are two-way because the pipeline did not curate directions.

1. riboflavin-5-phosphate phosphohydrolase (acid optimum), EC 3.1.3.-, 3.1.3.2
   H2O + flavin mononucleotide <-> riboflavin + phosphate  (intracellular)
   Genes: SCHCODRAFT_02611874 [SCHCODRAFT_231386] or SCHCODRAFT_02642249 [SCHCODRAFT_238819] or SCHCODRAFT_02671318 [SCHCODRAFT_59683] or SCHCODRAFT_02614638 [SCHCODRAFT_66537]

2. ATP:riboflavin 5'-phosphotransferase, EC 2.7.1.26
   H(+) + flavin mononucleotide + ADP <-> riboflavin + ATP  (intracellular)
   Genes: SCHCODRAFT_13754 or SCHCODRAFT_02747994 [SCHCODRAFT_42190]

3. 6,7-Dimethyl-8-(1-D-ribityl)lumazine:6,7-dimethyl-8-(1-D-ribityl)lumazine 2,3-butanediyltransferase, EC 2.5.1.9
   H(+) + riboflavin + 5-amino-6-(D-ribitylamino)uracil <-> H(+) + 2 6,7-dimethyl-8-(1-D-ribityl)lumazine  (intracellular)
   Genes: SCHCODRAFT_02744461 [SCHCODRAFT_80831]

4. 5-amino-6-(D-ribitylamino)uracil butanedionetransferase, EC 2.5.1.78, 2.5.1.9
   H(+) + 6,7-dimethyl-8-(1-D-ribityl)lumazine + 2 H2O + phosphate <-> H(+) + 1-deoxy-L-glycero-tetrulose 4-phosphate + 5-amino-6-(D-ribitylamino)uracil  (intracellular)
   Genes: SCHCODRAFT_02608031 [SCHCODRAFT_74049]

5. D-ribulose 5-phosphate formate-lyase (L-3,4-dihydroxybutan-2-one 4-phosphate-forming), EC 4.1.99.12
   H(+) + 1-deoxy-L-glycero-tetrulose 4-phosphate + formate <-> D-ribulose 5-phosphate(2-)  (intracellular)
   Genes: SCHCODRAFT_02618548 [SCHCODRAFT_15318]

6. CTP:riboflavin 5'-phosphotransferase, EC 2.7.1.161
   H(+) + CDP + flavin mononucleotide <-> riboflavin + CTP(3-)  (intracellular)
   Genes: SCHCODRAFT_13754 or SCHCODRAFT_02747994 [SCHCODRAFT_42190]

7. GTP 7,8-8,9-dihydrolase (diphosphate-forming), EC 3.5.4.25
   3 H2O + GTP <-> 2 H(+) + diphosphate(3-) + formate + 2,5-diamino-4-hydroxy-6-(5-phosphonatoribosylamino)pyrimidine(3-)  (intracellular)
   Genes: SCHCODRAFT_02623146 [SCHCODRAFT_72200]

8. 2,5-diamino-6-(5-phospho-D-ribitylamino)pyrimidin-4(3H)-one:NAD+ 1'-oxidoreductase, EC 1.1.1.302
   H(+) + NADH(2-) + 2,5-diamino-4-hydroxy-6-(5-phosphonatoribosylamino)pyrimidine(3-) <-> 2,5-diamino-6-(1-D-ribitylamino)pyrimidin-4(3H)-one 5'-phosphate + NAD(+)  (intracellular)
   Genes: SCHCODRAFT_02644532 [SCHCODRAFT_71199]

9. 2,5-diamino-6-(5-phospho-D-ribitylamino)pyrimidin-4(3H)-one:NADP+ 1'-oxidoreductase, EC 1.1.1.302
   H(+) + NADPH + 2,5-diamino-4-hydroxy-6-(5-phosphonatoribosylamino)pyrimidine(3-) <-> 2,5-diamino-6-(1-D-ribitylamino)pyrimidin-4(3H)-one 5'-phosphate + NADP(+)  (intracellular)
   Genes: SCHCODRAFT_02644532 [SCHCODRAFT_71199]